Peptidoglycan biosynthesis in Gossypium aridum

Class: Cell wall biogenesis. Proteins placed by automatic annotation (unreviewed entries).

Member: UDP-N-acetylmuramate dehydrogenase (EC 1.3.1.98). Genes: Goari_016702 (A0A7J8WKF4)
  UDP-N-acetyl-alpha-D-muramate + NADP(+) = UDP-N-acetyl-3-O-(1-carboxyvinyl)-alpha-D-glucosamine + NADPH + H(+) [RHEA:12248]
